# Glycine, serine and threonine metabolism - Kocuria rhizophila
KEGG pathway krh00260
Organism: Kocuria rhizophila (Prokaryotes > Bacteria > Actinomycetota > Kocuria)
Derived from the reference map by orthology, which does not show that the pathway is active here.
Class: Metabolism > Amino acid metabolism

Serine is derived from 3-phospho-D-glycerate, an intermediate of glycolysis, and glycine is derived from serine. Threonine is an essential amino acid, which animals cannot synthesize. In bacteria and plants, threonine is derived from aspartate.

Threonine biosynthesis, aspartate => homoserine => threonine (module M00018, complete in this genome)
1) L-Aspartate => 4-Phospho-L-aspartate. ATP + L-Aspartate <=> ADP + 4-Phospho-L-aspartate (R00480, EC 2.7.2.4). Catalysed by aspartate kinase: ask (KRH_02810).
2) 4-Phospho-L-aspartate => L-Aspartate 4-semialdehyde. L-Aspartate 4-semialdehyde + Orthophosphate + NADP+ <=> 4-Phospho-L-aspartate + NADPH + H+ (R02291, EC 1.2.1.11). Catalysed by aspartate-semialdehyde dehydrogenase: asd (KRH_05650).
3) L-Aspartate 4-semialdehyde <=> L-Homoserine. L-Homoserine + NAD+ <=> L-Aspartate 4-semialdehyde + NADH + H+ (R01773, EC 1.1.1.3). Catalysed by homoserine dehydrogenase: hom (KRH_09640). Alternatively: L-Homoserine + NADP+ <=> L-Aspartate 4-semialdehyde + NADPH + H+ (R01775, EC 1.1.1.3). Catalysed by homoserine dehydrogenase: hom.
4) L-Homoserine => O-Phospho-L-homoserine. ATP + L-Homoserine <=> ADP + O-Phospho-L-homoserine (R01771, EC 2.7.1.39). Catalysed by homoserine kinase: thrB (KRH_09660).
5) O-Phospho-L-homoserine => L-Threonine. O-Phospho-L-homoserine + H2O <=> L-Threonine + Orthophosphate (R01466, EC 4.2.3.1). Catalysed by threonine synthase: thrC (KRH_09650).

Betaine biosynthesis, choline => betaine (module M00555, complete in this genome)
1) Choline => Betaine aldehyde. Choline + Oxygen <=> Betaine aldehyde + Hydrogen peroxide (R01022, EC 1.1.3.17). Catalysed by choline oxidase: betA (KRH_18100).
2) Betaine aldehyde => Betaine. Betaine aldehyde + NAD+ + H2O <=> Betaine + NADH + 2 H+ (R02565, EC 1.2.1.8). Catalysed by betaine-aldehyde dehydrogenase: KRH_00840, betB (KRH_18110). Alternatively: Betaine aldehyde + NADP+ + H2O <=> Betaine + NADPH + 2 H+ (R02566, EC 1.2.1.8). Catalysed by betaine-aldehyde dehydrogenase: KRH_00840, betB. Alternatively: Betaine aldehyde + Oxygen + H2O <=> Betaine + Hydrogen peroxide (R08211, EC 1.1.3.17). Catalysed by choline oxidase: betA.

Serine biosynthesis, glycerate-3P => serine (module M00020, complete in this genome)
1) 3-Phospho-D-glycerate <=> 3-Phosphonooxypyruvate. 3-Phospho-D-glycerate + NAD+ <=> 3-Phosphonooxypyruvate + NADH + H+ (R01513, EC 1.1.1.95). Catalysed by D-3-phosphoglycerate dehydrogenase / 2-oxoglutarate reductase: serA (KRH_20570).
2) 3-Phosphonooxypyruvate <=> O-Phospho-L-serine. O-Phospho-L-serine + 2-Oxoglutarate <=> 3-Phosphonooxypyruvate + L-Glutamate (R04173, EC 2.6.1.52). Catalysed by phosphoserine aminotransferase: serC (KRH_18280).
3) O-Phospho-L-serine => L-Serine. O-Phospho-L-serine + H2O <=> L-Serine + Orthophosphate (R00582, EC 3.1.3.3). Catalysed by phosphoserine phosphatase: serB (KRH_12440).

Glycine cleavage system (module M00621, complete in this genome)
1) Glycine + Lipoylprotein <=> [Protein]-S8-aminomethyldihydrolipoyllysine + CO2 (R03425, EC 1.4.4.2). Catalysed by glycine cleavage system P protein (glycine dehydrogenase): gcvP (KRH_05980).
2) [Protein]-S8-aminomethyldihydrolipoyllysine + Tetrahydrofolate <=> Dihydrolipoylprotein + 5,10-Methylenetetrahydrofolate + Ammonia (R04125, EC 2.1.2.10). Catalysed by glycine cleavage system T protein (aminomethyltransferase): gcvT (KRH_05990).
3) Dihydrolipoylprotein => Lipoylprotein. Dihydrolipoylprotein + NAD+ <=> Lipoylprotein + NADH + H+ (R03815, EC 1.8.1.4). Catalysed by dihydrolipoyl dehydrogenase: lpd (KRH_14410).
4) From the substrate of step 2: Glycine + Tetrahydrofolate => Ammonia + 5,10-Methylenetetrahydrofolate. Glycine + Tetrahydrofolate + NAD+ <=> 5,10-Methylenetetrahydrofolate + Ammonia + CO2 + NADH + H+ (R01221, EC 1.4.1.27). Catalysed by glycine cleavage system P protein (glycine dehydrogenase): gcvP; dihydrolipoyl dehydrogenase: lpd; glycine cleavage system T protein (aminomethyltransferase): gcvT; glycine cleavage system H protein: gcvH (KRH_15100).

Betaine degradation, bacteria, betaine => pyruvate (module M00975, partly present)
1) Betaine => N,N-Dimethylglycine. Reaction R13016. No gene is listed for this step.
2) N,N-Dimethylglycine => Sarcosine. Reaction R01564 or R01565 or R13028. No gene is listed for this step.
3) Sarcosine => Glycine. Sarcosine + H2O + Oxygen <=> Glycine + Formaldehyde + Hydrogen peroxide (R00610, EC 1.5.3.1). Catalysed by sarcosine oxidase, subunit alpha: soxA (KRH_21460); sarcosine oxidase, subunit beta: soxB (KRH_21440); sarcosine oxidase, subunit delta: soxD (KRH_21450); sarcosine oxidase, subunit gamma: soxG (KRH_21470). Alternatively: Sarcosine + Tetrahydrofolate + Oxygen <=> Glycine + 5,10-Methylenetetrahydrofolate + Hydrogen peroxide (R12967, EC 1.5.3.24). Catalysed by sarcosine oxidase, subunit alpha: soxA; sarcosine oxidase, subunit beta: soxB; sarcosine oxidase, subunit delta: soxD; sarcosine oxidase, subunit gamma: soxG.
4) Glycine <=> L-Serine. 5,10-Methylenetetrahydrofolate + Glycine + H2O <=> Tetrahydrofolate + L-Serine (R00945, EC 2.1.2.1). Catalysed by glycine hydroxymethyltransferase: glyA (KRH_18000).
5) L-Serine => Pyruvate. L-Serine <=> Pyruvate + Ammonia (R00220, EC 4.3.1.17, 4.3.1.19). Catalysed by L-serine dehydratase: sdaA (KRH_00620); threonine dehydratase: KRH_17730.

Further reactions
  Aminoacetone => Methylglyoxal. Aminoacetone + H2O + Oxygen <=> Methylglyoxal + Ammonia + Hydrogen peroxide (R02529, EC 1.4.3.4). Catalysed by monoamine oxidase: KRH_17330.
  Glycine <=> Glyoxylate. Glycine + 2-Oxoglutarate <=> Glyoxylate + L-Glutamate (R00372, EC 2.6.1.44). Catalysed by alanine-glyoxylate transaminase / serine-glyoxylate transaminase / serine-pyruvate transaminase: KRH_19950.
  Creatine => Sarcosine. Creatine + H2O <=> Sarcosine + Urea (R01566, EC 3.5.3.3). Catalysed by creatinase: KRH_03000.
  L-Threonine => 2-Oxobutanoate. L-Threonine <=> 2-Oxobutanoate + Ammonia (R00996, EC 4.3.1.19). Catalysed by threonine dehydratase: KRH_17730.
  L-Serine <=> Hydroxypyruvate. L-Serine + Pyruvate <=> Hydroxypyruvate + L-Alanine (R00585, EC 2.6.1.51). Catalysed by alanine-glyoxylate transaminase / serine-glyoxylate transaminase / serine-pyruvate transaminase: KRH_19950.
  L-Serine <=> Glycine. L-Serine + Glyoxylate <=> Hydroxypyruvate + Glycine (R00588, EC 2.6.1.45). Catalysed by alanine-glyoxylate transaminase / serine-glyoxylate transaminase / serine-pyruvate transaminase: KRH_19950.
  D-Serine <=> Pyruvate. D-Serine <=> Pyruvate + Ammonia (R00221, EC 4.3.1.18). Catalysed by D-serine dehydratase: dsdA (KRH_22290).
  L-Serine => L-Tryptophan. L-Serine + Indoleglycerol phosphate <=> L-Tryptophan + D-Glyceraldehyde 3-phosphate + H2O (R02722, EC 4.2.1.20). Catalysed by tryptophan synthase alpha chain: trpA (KRH_11810); tryptophan synthase beta chain: trpC_trpB (KRH_11800).
  D-Glycerate => 2-Phospho-D-glycerate. D-Glycerate + ATP <=> 2-Phospho-D-glycerate + ADP (R08572, EC 2.7.1.165). Catalysed by glycerate 2-kinase: KRH_19880.
  2-Phospho-D-glycerate <=> 3-Phospho-D-glycerate (R01518, EC 5.4.2.11). Catalysed by 2,3-bisphosphoglycerate-dependent phosphoglycerate mutase: gpmA (KRH_18770).

Modules complete in this genome
  Serine biosynthesis, glycerate-3P => serine (M00020)
  Threonine biosynthesis, aspartate => homoserine => threonine (M00018)
  Betaine biosynthesis, choline => betaine (M00555)
  Glycine cleavage system (M00621)
